Organism: Digitaria exilis
Source: MapMan bin assignment (PLAZA 5.0)

Genes assigned to this bin (8):
Dexi3A01G0000460 Dexi3A01G0032040 Dexi3B01G0000510 Dexi3B01G0033490 Dexi8A01G0000500 Dexi8A01G0017010 Dexi8B01G0000470 Dexi8B01G0015270

MapMan bin: Protein homeostasis > ubiquitin-proteasome system > ubiquitin-fold protein conjugation > Cullin-based ubiquitylation complexes > SKP1-CUL1-FBX (SCF) E3 ubiquitin ligase complexes > F-BOX substrate adaptor activities > substrate adaptor (RAE-like)
Identifier: 19.2.2.8.1.4.4
Parent bin: Protein homeostasis > ubiquitin-proteasome system > ubiquitin-fold protein conjugation > Cullin-based ubiquitylation complexes > SKP1-CUL1-FBX (SCF) E3 ubiquitin ligase complexes > F-BOX substrate adaptor activities
